Riboflavin biosynthesis in Legionella geestiana

Class: Cofactor biosynthesis. Proteins placed by automatic annotation (unreviewed entries).

Sub-pathway: 2-hydroxy-3-oxobutyl phosphate from D-ribulose 5-phosphate
Step 1 of 1: 3,4-dihydroxy-2-butanone-4-phosphate synthase (EC 4.1.99.12); GTP cyclohydrolase II (EC 3.5.4.25). Genes: ribA (Lgee_1690, A0A0W0TR37)
  D-ribulose 5-phosphate = (2S)-2-hydroxy-3-oxobutyl phosphate + formate + H(+) [RHEA:18457]
  GTP + 4 H2O = 2,5-diamino-6-hydroxy-4-(5-phosphoribosylamino)-pyrimidine + formate + 2 phosphate + 3 H(+) [RHEA:23704]

Sub-pathway: 5-amino-6-(D-ribitylamino)uracil from GTP
Step 2 of 4: diaminohydroxyphosphoribosylaminopyrimidine deaminase (EC 3.5.4.26); 5-amino-6-(5-phosphoribosylamino)uracil reductase (EC 1.1.1.193). Genes: ribD (Lgee_1692, A0A0W0TQT1)
  2,5-diamino-6-hydroxy-4-(5-phosphoribosylamino)-pyrimidine + H2O + H(+) = 5-amino-6-(5-phospho-D-ribosylamino)uracil + NH4(+) [RHEA:21868]
  5-amino-6-(5-phospho-D-ribitylamino)uracil + NADP(+) = 5-amino-6-(5-phospho-D-ribosylamino)uracil + NADPH + H(+) [RHEA:17845]

Not placed at a step:
Other members. Genes: Lgee_1019 (A0A0W0TXP5), Lgee_0640 (A0A0W0U4W1)
